N(7)-methylguanine-tRNA biosynthesis in Rhizobium esperanzae

Class: tRNA modification. Proteins placed by automatic annotation (unreviewed entries).

Member: tRNA (guanine(46)-N(7))-methyltransferase (EC 2.1.1.33). Genes: trmB (GGE15_002097, A0A7W6UIN8)
  guanosine(46) in tRNA + S-adenosyl-L-methionine = N(7)-methylguanosine(46) in tRNA + S-adenosyl-L-homocysteine [RHEA:42708]
